Organism: Beta vulgaris subsp. vulgaris
Source: MapMan bin assignment (MapMan store resource 534)

Component SWIB (2):
bv6_127680_ukgi, bv4_087310_exit

MapMan bin: Chromatin organisation > organelle machinery > SWI-B chromatin-remodeling complexes
Identifier: 12.7.1
Parent bin: Chromatin organisation > organelle machinery
Child terms with annotated genes: Chromatin organisation > organelle machinery > SWI-B chromatin-remodeling complexes > component SWIB (2)
